EMBL GEMs Paenibacillus apiarius NRRL B 23460: Nitrogen metabolism
Organism: Paenibacillus apiarius NRRL B 23460
10 reactions and 6 genes.
The model file names no subsystems; reactions are grouped by the subsystem or pathway that their identifiers have in BiGG, VMH, KEGG or MetaCyc, so a group may be only a fragment of its pathway.

1. Allantoinase, EC 3.5.2.5
   Allantoin + H2O => Allantoate + H+  (cytosol)

2. Carbamate kinase, EC 2.7.2.2
   ATP + CO2 + Ammonium <=> ADP + Carbamoyl phosphate + 2 H+  (cytosol)
   Genes: WP_087435950.1

3. Nitric oxide dioxygenase, EC 1.14.12.17
   Nicotinamide adenine dinucleotide - reduced + 2 Nitric oxide + 2 O2 => H+ + Nicotinamide adenine dinucleotide + 2 Nitrate  (cytosol)
   Genes: WP_087432766.1

4. Nitric oxide dioxygenase, EC 1.14.12.17
   Nicotinamide adenine dinucleotide phosphate - reduced + 2 Nitric oxide + 2 O2 => H+ + Nicotinamide adenine dinucleotide phosphate + 2 Nitrate  (cytosol)
   Genes: WP_087432766.1

5. Nitric oxide reductase (rubredoxin)
   2 H+ + 2 Nitric oxide + 2 Rubredoxin reduced => H2O + Nitrous oxide + 2 Rubredoxin oxidized  (cytosol)
   Genes: WP_087431983.1 and rd [WP_087431985_1]

6. Nitrous oxide reductase (nadh), EC 1.7.99.6
   H+ + Nitrous oxide + Nicotinamide adenine dinucleotide - reduced => H2O + Nicotinamide adenine dinucleotide + Nitrogen  (cytosol)
   Genes: WP_087432309.1

7. Ferredoxin-Nitrite Reductase, EC 1.7.7.1
   8 H+ + Nitrite + 6 Reduced ferredoxin => 2 H2O + Ammonium + 6 Oxidized ferredoxin  (cytosol)
   Genes: WP_087434052.1

8. Nitrite Reductase (Ubiquinole-8, periplasm)
   3 Ubiquinol-8 [cytosol] + 2 H+ [periplasm] + Nitrite [periplasm] => 3 Ubiquinone-8 [cytosol] + 2 H2O [periplasm] + Ammonium [periplasm]

9. Nitrite Reductase (Menaquinole-8, periplasm)
   3 Menaquinol 8 [cytosol] + 2 H+ [periplasm] + Nitrite [periplasm] => 3 Menaquinone 8 [cytosol] + 2 H2O [periplasm] + Ammonium [periplasm]

10. Oxamate transcarbamoylase, EC 2.1.3.5
   Oxalureate + Phosphate => Carbamoyl phosphate + Oxamate  (cytosol)